# LOC104807845 targets

Organism: Tarenaya hassleriana
Source: PlantRegMap
Method: promoter motif matches that lie in conserved elements or pass the FunTFBS conservation filter

Targets with a functional binding site (FunTFBS) (7):
LOC104799813, LOC104804008, LOC104804529, LOC104804593, LOC104805010, LOC104809018, LOC104822515

Targets with a motif in a conserved element (30):
LOC104825230, LOC104806698, LOC104823430, LOC104811718, LOC104826380, LOC104810280, LOC104806444, LOC104814620, LOC104805220, LOC104811815, LOC104803973, LOC104821603, LOC104804558, LOC104808943, LOC104824300, LOC104814940, LOC104823054, LOC104802269, LOC104817167, LOC104802272, LOC104807789, LOC104817838, LOC104823387, LOC104812140, LOC104798731,
LOC104824445, LOC104826005, LOC104827236, LOC104811822, LOC104823655

Product: protein WUSCHEL
